Organism: Utricularia gibba
Source: MapMan bin assignment (PLAZA 5.0)

Genes assigned to this bin (1):
- unitig_62.g23596

MapMan bin: RNA biosynthesis > DNA-dependent RNA polymerase (Pol) complexes > Pol I-V shared regulatory components > subunit 10
Identifier: 15.1.6.8
Parent bin: RNA biosynthesis > DNA-dependent RNA polymerase (Pol) complexes > Pol I-V shared regulatory components
